Glutathione metabolism - Xanthomonas phaseoli
KEGG pathway xph00480
Organism: Xanthomonas phaseoli (Prokaryotes > Bacteria > other Gammaproteobacteria > Xanthomonas)
The steps and any description are KEGG's general ones. This genome's genes are matched to them by orthology.
Class: Metabolism > Metabolism of other amino acids

[Glutathione biosynthesis, glutamate => glutathione (module M00118, complete in this genome)]
1) L-Glutamate => gamma-L-Glutamyl-L-cysteine. ATP + L-Glutamate + L-Cysteine <=> ADP + Orthophosphate + gamma-L-Glutamyl-L-cysteine (R00894, EC 6.3.2.2). Catalysed by glutamate---cysteine ligase: XppCFBP6546P_16570 (XppCFBP6546_16570).
2) gamma-L-Glutamyl-L-cysteine => Glutathione. ATP + gamma-L-Glutamyl-L-cysteine + Glycine <=> ADP + Orthophosphate + Glutathione (R00497, EC 6.3.2.3). Catalysed by glutathione synthase: gshB (XppCFBP6546_03115).

[Further reactions]
NADPH + Glutathione disulfide => NADP+ + Glutathione. 2 Glutathione + NADP+ <=> Glutathione disulfide + NADPH + H+ (R00115, EC 1.8.1.7). Catalysed by glutathione reductase (NADPH): gorA (XppCFBP6546_22130).
Glutathione => Glutathione disulfide. Hydrogen peroxide + 2 Glutathione <=> Glutathione disulfide + 2 H2O (R00274, EC 1.11.1.9). Catalysed by glutathione peroxidase: XppCFBP6546P_03675 (XppCFBP6546_03675), XppCFBP6546P_04055 (XppCFBP6546_04055), XppCFBP6546P_12005 (XppCFBP6546_12005).
Glutathione => Cys-Gly + L-Glutamate. Glutathione + H2O <=> Cys-Gly + L-Glutamate (R00494, EC 3.4.19.13). Catalysed by gamma-glutamyltranspeptidase / glutathione hydrolase: ggt (XppCFBP6546_00470), ggt (XppCFBP6546_16940).
Cys-Gly => Glycine + L-Cysteine. Cys-Gly + H2O <=> L-Cysteine + Glycine (R00899, EC 3.4.11.1). Catalysed by leucyl aminopeptidase: XppCFBP6546P_07980 (XppCFBP6546_07980), XppCFBP6546P_14595 (XppCFBP6546_14595).
Glutathione + L-Amino acid => (5-L-Glutamyl)-L-amino acid + Cys-Gly. Glutathione + L-Amino acid <=> Cys-Gly + (5-L-Glutamyl)-L-amino acid (R01262, EC 2.3.2.2). Catalysed by gamma-glutamyltranspeptidase / glutathione hydrolase: ggt.
RX + Glutathione => R-S-Glutathione. RX + Glutathione <=> Halide + R-S-Glutathione (R03522, EC 2.5.1.18). Catalysed by glutathione S-transferase: XppCFBP6546P_00815 (XppCFBP6546_00815), XppCFBP6546P_01035 (XppCFBP6546_01035), XppCFBP6546P_03965 (XppCFBP6546_03965), XppCFBP6546P_04030 (XppCFBP6546_04030), XppCFBP6546P_04990 (XppCFBP6546_04990), XppCFBP6546P_06455 (XppCFBP6546_06455), XppCFBP6546P_07030 (XppCFBP6546_07030), XppCFBP6546P_11975 (XppCFBP6546_11975), XppCFBP6546P_15285 (XppCFBP6546_15285), XppCFBP6546P_18050 (XppCFBP6546_18050).
R-S-Glutathione => R-S-Cysteinylglycine + L-Glutamate. R-S-Glutathione + H2O <=> R-S-Cysteinylglycine + L-Glutamate (R03916, EC 2.3.2.2). Catalysed by gamma-glutamyltranspeptidase / glutathione hydrolase: ggt.
R-S-Cysteinylglycine => S-Substituted L-cysteine + Glycine. R-S-Cysteinylglycine + H2O <=> S-Substituted L-cysteine + Glycine (R04951, EC 3.4.11.1). Catalysed by leucyl aminopeptidase: XppCFBP6546P_07980, XppCFBP6546P_14595.
Glutathione => Glutathione disulfide. 2 Glutathione + ROOH <=> Glutathione disulfide + H2O + ROH (R12578, EC 1.11.1.27). Catalysed by glutaredoxin/glutathione-dependent peroxiredoxin: XppCFBP6546P_05820 (XppCFBP6546_05820).
NADP+ => NADPH. Isocitrate + NADP+ <=> 2-Oxoglutarate + CO2 + NADPH + H+ (R00267, EC 1.1.1.42). Catalysed by isocitrate dehydrogenase: XppCFBP6546P_15200 (XppCFBP6546_15200).
NADP+ => NADPH. 6-Phospho-D-gluconate + NADP+ <=> D-Ribulose 5-phosphate + CO2 + NADPH + H+ (R01528, EC 1.1.1.44). Catalysed by 6-phosphogluconate dehydrogenase: gnd (XppCFBP6546_08175).
NADP+ => NADPH. beta-D-Glucose 6-phosphate + NADP+ <=> D-Glucono-1,5-lactone 6-phosphate + NADPH + H+ (R02736, EC 1.1.1.363, 1.1.1.49). Catalysed by glucose-6-phosphate 1-dehydrogenase: zwf (XppCFBP6546_01930), XppCFBP6546P_14055 (XppCFBP6546_14055).
Putrescine => Spermidine. S-Adenosylmethioninamine + Putrescine <=> 5'-Methylthioadenosine + Spermidine (R01920, EC 2.5.1.16). Catalysed by spermidine synthase: speE (XppCFBP6546_14780).
Cadaverine => Aminopropylcadaverine. S-Adenosylmethioninamine + Cadaverine <=> 5'-Methylthioadenosine + Aminopropylcadaverine (R08359, EC 2.5.1.16). Catalysed by spermidine synthase: speE.

[Compounds on the reference map, across all species]
NADPH; NADP+; Acetyl-CoA; L-Glutamate; Glycine; Glutathione; Ascorbate; L-Ornithine; L-Cysteine; Glutathione disulfide; Putrescine; L-Amino acid; Spermidine; gamma-L-Glutamyl-L-cysteine; Spermine; RX; Cys-Gly; Cadaverine; 5-Oxoproline; Trypanothione; R-S-Glutathione; Trypanothione disulfide; Bis-gamma-glutamylcystine; (5-L-Glutamyl)-L-amino acid; Dehydroascorbate; S-Substituted L-cysteine; S-Substituted N-acetyl-L-cysteine; R-S-Cysteinylglycine; Glutathionylspermidine; Glutathionylspermine; Bis(glutathionyl)spermine; Bis(glutathionyl)spermine disulfide; Aminopropylcadaverine; Glutathionylaminopropylcadaverine; Homotrypanothione; Homotrypanothione disulfide; Tryparedoxin; Tryparedoxin disulfide

[Modules complete in this genome]
Glutathione biosynthesis, glutamate => glutathione (M00118)

[Related pathways]
Arginine biosynthesis; Alanine, aspartate and glutamate metabolism; Cysteine and methionine metabolism; Taurine and hypotaurine metabolism; Cyanoamino acid metabolism
